One subsystem of KBase model GCF_001262075.1, a genome-scale metabolic model of Ottowia sp. oral taxon 894: 5 reactions and 8 genes.
The model file names no subsystems; reactions are grouped by the subsystem or pathway that their identifiers have in BiGG, VMH, KEGG or MetaCyc, so a group may be only a fragment of its pathway.

- ATP + Glycine + gamma-Glutamylcysteine => ADP + Phosphate + GSH + H+ in the cytosol. gamma-L-Glutamyl-L-cysteine:glycine ligase (ADP-forming) (EC 6.3.2.3), encoded by ADJ79_RS06200 and ADJ79_RS06630. KEGG R00497.
- H2O + GSH <=> L-Glutamate + Cys-Gly in the cytosol. glutathione gamma-glutamylaminopeptidase (EC 2.3.2.2, 3.4.19.13), encoded by ADJ79_RS11310. KEGG R00494.
- ATP + L-Glutamate + L-Cysteine => ADP + Phosphate + H+ + gamma-Glutamylcysteine in the cytosol. L-Glutamate:L-cysteine gamma-ligase (ADP-forming) (EC 6.3.2.2), encoded by ADJ79_RS01035. KEGG R00894.
- H2O + Cys-Gly <=> Glycine + L-Cysteine in the cytosol. L-cysteinylglycine dipeptidase (EC 3.4.11.1, 3.4.11.2, 3.4.11.23), encoded by ADJ79_RS10170 or ADJ79_RS12740 or ADJ79_RS00780. KEGG R00899.
- NADP + 2 GSH <=> NADPH + H+ + Oxidized glutathione in the cytosol. glutathione:NADP+ oxidoreductase (EC 1.6.4.2, 1.8.1.7), encoded by ADJ79_RS01930. KEGG R00115.

Subsystem: Glutathione metabolism